A KEGG organism pathway
Organism: Kwoniella europaea (Eukaryotes > Fungi > Basidiomycetes > Tremellomycetes)
Derived from the reference map by orthology, which does not show that the pathway is active here.

## Interactions and regulation (reference wiring, genes placed by orthology)
3',5'-Cyclic AMP activates V865_001187/V865_001511.
V865_003031 activates V865_000358.

## Genes
V865_003031 (91101835): (RefSeq) guanine nucleotide-binding protein subunit beta [K04536]
V865_001187 (91099991): (RefSeq) uncharacterized protein [K04345; EC 2.7.11.11]
V865_001511 (91100315): (RefSeq) uncharacterized protein [K04345; EC 2.7.11.11]
V865_001009 (91099813): (RefSeq) uncharacterized protein [K04630]
V865_001248 (91100052): (RefSeq) guanine nucleotide-binding protein subunit alpha [K04630]
V865_001465 (91100269): (RefSeq) uncharacterized protein [K14685]
V865_000358 (91099162): (RefSeq) GTP-binding protein RhoA [K04513]
V865_007254 (91106055): (RefSeq) uncharacterized protein [K07297]
V865_007298 (91106099): (RefSeq) uncharacterized protein [K07297]
V865_008171 (91106972)

This pathway is Hormone signaling - Kwoniella europaea.
KEGG pathway ker04081
Class: Environmental Information Processing > Signaling molecules and interaction
